One carbon pool by folate in Bifidobacteriaceae bacterium N170
Subsystem of 2021364.4 (emmamglass/bacterialvaginosis_interactions), a genome-scale metabolic model of Bifidobacteriaceae bacterium N170. It holds 14 reactions and 9 genes.
The model file names no subsystems; reactions are grouped by the subsystem or pathway that their identifiers have in BiGG, VMH, KEGG or MetaCyc, so a group may be only a fragment of its pathway.
Identifiers like lpil:LIP_0154 are KEGG genes, often of other species, which seem to stand in for this genome's matching genes.

1. 5-Formyltetrahydrofolate Cyclo-Ligase (rxn32228_c), EC 6.3.3.2
   5-Formyltetrahydrofolate + ATP -> ADP + Phosphate + 5-10-Methenyltetrahydrofolate  (cytosol)
   Genes: lpil:LIP_0154

2. N2-Formyl-N1-(5-phospho-D-ribosyl)glycinamide formyltransferase (rxn35343_c), EC 2.1.2.2
   Tetrahydrofolate + N-Formyl-GAR + 2 H+ <-> 5-10-Methenyltetrahydrofolate + GAR + H2O  (cytosol)
   Genes: gvg:HMPREF0421_20872

3. Methenyltetrahydrofolate Cyclohydrolase (rxn35246_c), EC 3.5.4.9
   H+ + 10-Formyltetrahydrofolate <-> H2O + 5-10-Methenyltetrahydrofolate  (cytosol)
   Genes: gvg:HMPREF0421_20985

4. Methylenetetrahydrofolate Dehydrogenase (Nadp+) (rxn32777_c), EC 1.5.1.5
   NADPH + 5-10-Methenyltetrahydrofolate <-> NADP + 5-10-Methylenetetrahydrofolate  (cytosol)
   Genes: gvg:HMPREF0421_20985

5. 5-Methyltetrahydrofolate:Nad+ Oxidoreductase (rxn35346_c), EC 1.5.1.20
   5-10-Methylenetetrahydrofolate + NADH + H+ <-> 5-Methyltetrahydrofolate + NAD  (cytosol)
   Genes: gvh:HMPREF9231_0818

6. 5,10-methylenetetrahydrofolate reductase (FADH)-(NADP) (rxn31870_c), EC 1.5.1.20
   NADPH + H+ + 5-10-Methylenetetrahydrofolate <-> NADP + 5-Methyltetrahydrofolate  (cytosol)
   Genes: gvh:HMPREF9231_0818

7. 5,6,7,8-Tetrahydrofolate:Nadp+ Oxidoreductase (rxn12649_c), EC 1.5.1.3
   Folate + 2 NADPH + 2 H+ <-> 2 NADP + Tetrahydrofolate  (cytosol)
   Genes: gvg:HMPREF0421_20548

8. 5,6,7,8-tetrahydrofolate:NADP+ oxidoreductase (rxn30104_c), EC 1.5.1.3
   NADP + Tetrahydrofolate <-> NADPH + H+ + Dihydrofolate  (cytosol)
   Genes: gvg:HMPREF0421_20548

9. Dihydrofolate:NAD+ oxidoreductase (rxn01601_c), EC 1.5.1.3
   Dihydrofolate + NAD <-> NADH + H+ + Folate  (cytosol)
   Genes: gvg:HMPREF0421_20548

10. 5,6,7,8-Tetrahydrofolate:NAD+ oxidoreductase (rxn14120_c), EC 1.5.1.3
   2 NAD + Tetrahydrofolate <-> 2 NADH + 2 H+ + Folate  (cytosol)
   Genes: gvg:HMPREF0421_20548

11. Dihydrofolate:NADP+ oxidoreductase (rxn01602_c), EC 1.5.1.3
   NADP + Dihydrofolate <-> NADPH + H+ + Folate  (cytosol)
   Genes: gvg:HMPREF0421_20548

12. 5,6,7,8-Tetrahydrofolate:NAD+ oxidoreductase (rxn32434_c), EC 1.5.1.3
   NADH + H+ + Dihydrofolate <-> NAD + Tetrahydrofolate  (cytosol)
   Genes: gvg:HMPREF0421_20548

13. 10-Formyltetrahydrofolate:L-methionyl-tRNA N-formyltransferase (rxn30128_c), EC 2.1.2.9
   L-Methionyl-tRNA + 10-Formyltetrahydrofolate <-> N-Formylmethionyl-tRNA + H+ + Tetrahydrofolate  (cytosol)
   Genes: gvg:HMPREF0421_20794 or tmr:Tmar_0918 or eat:EAT1b_2867

14. Formate--Tetrahydrofolate Ligase (rxn31923_c), EC 6.3.4.3
   ATP + Formate + Tetrahydrofolate <-> ADP + Phosphate + 10-Formyltetrahydrofolate  (cytosol)
   Genes: gvg:HMPREF0421_20275

Genes: gvg:HMPREF0421_20872, gvh:HMPREF9231_0818, gvg:HMPREF0421_20548, lpil:LIP_0154, gvg:HMPREF0421_20794, tmr:Tmar_0918, eat:EAT1b_2867, gvg:HMPREF0421_20985, gvg:HMPREF0421_20275